Organism: Fusarium culmorum. Proteins placed by automatic annotation (unreviewed entries).

Member: UDP-N-acetylglucosamine--dolichyl-phosphate N-acetylglucosaminephosphotransferase (EC 2.7.8.15). Genes: FCULG_00010158 (A0A2T4GDK4)
  a di-trans,poly-cis-dolichyl phosphate + UDP-N-acetyl-alpha-D-glucosamine = an N-acetyl-alpha-D-glucosaminyl-diphospho-di-trans,poly-cis-dolichol + UMP [RHEA:13289]
Member: dolichyldiphosphatase (EC 3.6.1.43). Genes: FCULG_00008183 (A0A2T4H3K5)
  a di-trans,poly-cis-dolichyl diphosphate + H2O = a di-trans,poly-cis-dolichyl phosphate + phosphate + H(+) [RHEA:14385]
Member: dolichyl-phosphate-mannose--protein mannosyltransferase (EC 2.4.1.109). Genes: FCULG_00003243 (A0A2T4H728)
  a di-trans,poly-cis-dolichyl beta-D-mannosyl phosphate + L-seryl-[protein] = 3-O-(alpha-D-mannosyl)-L-seryl-[protein] + a di-trans,poly-cis-dolichyl phosphate + H(+) [RHEA:17377]
  a di-trans,poly-cis-dolichyl beta-D-mannosyl phosphate + L-threonyl-[protein] = 3-O-(alpha-D-mannosyl)-L-threonyl-[protein] + a di-trans,poly-cis-dolichyl phosphate + H(+) [RHEA:53396]
Member: dolichyl-phosphate beta-D-mannosyltransferase (EC 2.4.1.83). Genes: FCULG_00006574 (A0A2T4GW38)
  a di-trans,poly-cis-dolichyl phosphate + GDP-alpha-D-mannose = a di-trans,poly-cis-dolichyl beta-D-mannosyl phosphate + GDP [RHEA:21184]
Member: dolichyl-diphosphooligosaccharide--protein glycotransferase (EC 2.4.99.18). Genes: FCULG_00003055 (A0A2T4H6A8)
  a di-trans,poly-cis-dolichyl diphosphooligosaccharide + L-asparaginyl-[protein] = N(4)-(oligosaccharide-(1->4)-N-acetyl-beta-D-glucosaminyl-(1->4)-N-acetyl-beta-D-glucosaminyl)-L-asparaginyl-[protein] + a di-trans,poly-cis-dolichyl diphosphate + H(+) [RHEA:22980]
Member: GDP-Man:Man1GlcNAc2-PP-dolichol alpha-1,3-mannosyltransferase (EC 2.4.1.132); GDP-Man:Man2GlcNAc2-PP-dolichol alpha-1,6-mannosyltransferase (EC 2.4.1.257). Genes: FCULG_00004383 (A0A2T4H7R2)
  a beta-D-Man-(1->4)-beta-D-GlcNAc-(1->4)-alpha-D-GlcNAc-diphospho-di-trans,poly-cis-dolichol + GDP-alpha-D-mannose = an alpha-D-Man-(1->3)-beta-D-Man-(1->4)-beta-D-GlcNAc-(1->4)-alpha-D-GlcNAc-diphospho-di-trans,poly-cis-dolichol + GDP + H(+) [RHEA:29515]
  an alpha-D-Man-(1->3)-beta-D-Man-(1->4)-beta-D-GlcNAc-(1->4)-alpha-D-GlcNAc-diphospho-di-trans,poly-cis-dolichol + GDP-alpha-D-mannose = an alpha-D-Man-(1->3)-[alpha-D-Man-(1->6)]-beta-D-Man-(1->4)-beta-D-GlcNAc-(1->4)-alpha-D-GlcNAc-diphospho-di-trans,poly-cis-dolichol + GDP + H(+) [RHEA:29519]
Member: GDP-Man:Man3GlcNAc2-PP-dolichol alpha-1,2-mannosyltransferase (EC 2.4.1.131). Genes: FCULG_00010818 (A0A2T4H023)
  an alpha-D-Man-(1->3)-[alpha-D-Man-(1->6)]-beta-D-Man-(1->4)-beta-D-GlcNAc-(1->4)-alpha-D-GlcNAc-diphospho-di-trans,poly-cis-dolichol + 2 GDP-alpha-D-mannose = an alpha-D-Man-(1->2)-alpha-D-Man-(1->2)-alpha-D-Man-(1->3)-[alpha-D-Man-(1->6)]-beta-D-Man-(1->4)-beta-D-GlcNAc-(1->4)-alpha-D-GlcNAc-diphospho-di-trans,poly-cis-dolichol + 2 GDP + 2 H(+) [RHEA:29523]
Member: dolichyl-P-Man:Man5GlcNAc2-PP-dolichol alpha-1,3-mannosyltransferase (EC 2.4.1.258). Genes: FCULG_00010084 (A0A2T4GCS4)
  an alpha-D-Man-(1->2)-alpha-D-Man-(1->2)-alpha-D-Man-(1->3)-[alpha-D-Man-(1->6)]-beta-D-Man-(1->4)-beta-D-GlcNAc-(1->4)-alpha-D-GlcNAc-diphospho-di-trans,poly-cis-dolichol + a di-trans,poly-cis-dolichyl beta-D-mannosyl phosphate = an alpha-D-Man-(1->2)-alpha-D-Man-(1->2)-alpha-D-Man-(1->3)-[alpha-D-Man-(1->3)-alpha-D-Man-(1->6)]-beta-D-Man-(1->4)-beta-D-GlcNAc-(1->4)-alpha-D-GlcNAc-diphospho-di-trans,poly-cis-dolichol + a di-trans,poly-cis-dolichyl phosphate + H(+) [RHEA:29527]
Member: dolichyl-P-Man:Man7GlcNAc2-PP-dolichol alpha-1,6-mannosyltransferase (EC 2.4.1.260). Genes: FCULG_00003933 (A0A2T4H925)
  an alpha-D-Man-(1->2)-alpha-D-Man-(1->2)-alpha-D-Man-(1->3)-[alpha-D-Man-(1->2)-alpha-D-Man-(1->3)-alpha-D-Man-(1->6)]-beta-D-Man-(1->4)-beta-D-GlcNAc-(1->4)-alpha-D-GlcNAc-diphospho-di-trans,poly-cis-dolichol + a di-trans,poly-cis-dolichyl beta-D-mannosyl phosphate = an alpha-D-Man-(1->2)-alpha-D-Man-(1->2)-alpha-D-Man-(1->3)-[alpha-D-Man-(1->2)-alpha-D-Man-(1->3)-[alpha-D-Man-(1->6)]-alpha-D-Man-(1->6)]-beta-D-Man-(1->4)-beta-D-GlcNAc-(1->4)-alpha-D-GlcNAc-diphospho-di-trans,poly-cis-dolichol + a di-trans,poly-cis-dolichyl phosphate + H(+) [RHEA:29535]
Member: dolichyl-P-Glc:Glc2Man9GlcNAc2-PP-dolichol alpha-1,2-glucosyltransferase (EC 2.4.1.256). Genes: FCULG_00010069 (A0A2T4GCI0)
  an alpha-D-Glc-(1->3)-alpha-D-Glc-(1->3)-alpha-D-Man-(1->2)-alpha-D-Man-(1->2)-alpha-D-Man-(1->3)-[alpha-D-Man-(1->2)-alpha-D-Man-(1->3)-[alpha-D-Man-(1->2)-alpha-D-Man-(1->6)]-alpha-D-Man-(1->6)]-beta-D-Man-(1->4)-beta-D-GlcNAc-(1->4)-alpha-D-GlcNAc-diphospho-di-trans,poly-cis-dolichol + a di-trans,poly-cis-dolichyl beta-D-glucosyl phosphate = a alpha-D-Glc-(1->2)-alpha-D-Glc-(1->3)-alpha-D-Glc-(1->3)-alpha-D-Man-(1->2)-alpha-D-Man-(1->2)-alpha-D-Man-(1->3)-[alpha-D-Man-(1->2)-alpha-D-Man-(1->3)-[alpha-D-Man-(1->2)-alpha-D-Man-(1->6)]-alpha-D-Man-(1->6)]-beta-D-Man-(1->4)-beta-D-GlcNAc-(1->4)-alpha-D-GlcNAc-diphospho-di-trans,poly-cis-dolichol + a di-trans,poly-cis-dolichyl phosphate + H(+) [RHEA:29543]
Member: dolichyl-P-Glc:Glc1Man9GlcNAc2-PP-dolichol alpha-1,3-glucosyltransferase (EC 2.4.1.265). Genes: FCULG_00011394 (A0A2T4H4X9)
  an alpha-D-Glc-(1->3)-alpha-D-Man-(1->2)-alpha-D-Man-(1->2)-alpha-D-Man-(1->3)-[alpha-D-Man-(1->2)-alpha-D-Man-(1->3)-[alpha-D-Man-(1->2)-alpha-D-Man-(1->6)]-alpha-D-Man-(1->6)]-beta-D-Man-(1->4)-beta-D-GlcNAc-(1->4)-alpha-D-GlcNAc-diphospho-di-trans,poly-cis-dolichol + a di-trans,poly-cis-dolichyl beta-D-glucosyl phosphate = an alpha-D-Glc-(1->3)-alpha-D-Glc-(1->3)-alpha-D-Man-(1->2)-alpha-D-Man-(1->2)-alpha-D-Man-(1->3)-[alpha-D-Man-(1->2)-alpha-D-Man-(1->3)-[alpha-D-Man-(1->2)-alpha-D-Man-(1->6)]-alpha-D-Man-(1->6)]-beta-D-Man-(1->4)-beta-D-GlcNAc-(1->4)-alpha-D-GlcNAc-diphospho-di-trans,poly-cis-dolichol + a di-trans,poly-cis-dolichyl phosphate + H(+) [RHEA:31307]
Member: ditrans,polycis-polyprenyl diphosphate synthase [(2E,6E)-farnesyl diphosphate specific] (EC 2.5.1.87). Genes: FCULG_00003959 (A0A2T4H9C6)
  n isopentenyl diphosphate + (2E,6E)-farnesyl diphosphate = a di-trans,poly-cis-polyprenyl diphosphate + n diphosphate [RHEA:53008]
Member: mannosyl-oligosaccharide 1,2-alpha-mannosidase (EC 3.2.1.113). Genes: FCULG_00006441 (A0A2T4GSG8)
  N(4)-(alpha-D-Man-(1->2)-alpha-D-Man-(1->2)-alpha-D-Man-(1->3)-[alpha-D-Man-(1->2)-alpha-D-Man-(1->3)-[alpha-D-Man-(1->2)-alpha-D-Man-(1->6)]-alpha-D-Man-(1->6)]-beta-D-Man-(1->4)-beta-D-GlcNAc-(1->4)-beta-D-GlcNAc)-L-asparaginyl-[protein] (N-glucan mannose isomer 9A1,2,3B1,2,3) + 4 H2O = N(4)-(alpha-D-Man-(1->3)-[alpha-D-Man-(1->3)-[alpha-D-Man-(1->6)]-alpha-D-Man-(1->6)]-beta-D-Man-(1->4)-beta-D-GlcNAc-(1->4)-beta-D-GlcNAc)-L-asparaginyl-[protein] (N-glucan mannose isomer 5A1,2) + 4 beta-D-mannose [RHEA:56008]
  N(4)-(alpha-D-Man-(1->2)-alpha-D-Man-(1->2)-alpha-D-Man-(1->3)-[alpha-D-Man-(1->3)-[alpha-D-Man-(1->2)-alpha-D-Man-(1->6)]-alpha-D-Man-(1->6)]-beta-D-Man-(1->4)-beta-D-GlcNAc-(1->4)-beta-D-GlcNAc)-L-asparaginyl-[protein] (N-glucan mannose isomer 8A1,2,3B1,3) + 3 H2O = N(4)-(alpha-D-Man-(1->3)-[alpha-D-Man-(1->3)-[alpha-D-Man-(1->6)]-alpha-D-Man-(1->6)]-beta-D-Man-(1->4)-beta-D-GlcNAc-(1->4)-beta-D-GlcNAc)-L-asparaginyl-[protein] (N-glucan mannose isomer 5A1,2) + 3 beta-D-mannose [RHEA:56028]
Member: mannosyl-oligosaccharide 1,2-alpha-mannosidase (EC 3.2.1.113). Genes: FCULG_00006424 (A0A2T4GVZ9), FCULG_00003248 (A0A2T4H6W7)
  N(4)-(alpha-D-Man-(1->2)-alpha-D-Man-(1->2)-alpha-D-Man-(1->3)-[alpha-D-Man-(1->3)-[alpha-D-Man-(1->2)-alpha-D-Man-(1->6)]-alpha-D-Man-(1->6)]-beta-D-Man-(1->4)-beta-D-GlcNAc-(1->4)-beta-D-GlcNAc)-L-asparaginyl-[protein] (N-glucan mannose isomer 8A1,2,3B1,3) + 3 H2O = N(4)-(alpha-D-Man-(1->3)-[alpha-D-Man-(1->3)-[alpha-D-Man-(1->6)]-alpha-D-Man-(1->6)]-beta-D-Man-(1->4)-beta-D-GlcNAc-(1->4)-beta-D-GlcNAc)-L-asparaginyl-[protein] (N-glucan mannose isomer 5A1,2) + 3 beta-D-mannose [RHEA:56028]
  N(4)-(alpha-D-Man-(1->2)-alpha-D-Man-(1->2)-alpha-D-Man-(1->3)-[alpha-D-Man-(1->2)-alpha-D-Man-(1->3)-[alpha-D-Man-(1->2)-alpha-D-Man-(1->6)]-alpha-D-Man-(1->6)]-beta-D-Man-(1->4)-beta-D-GlcNAc-(1->4)-beta-D-GlcNAc)-L-asparaginyl-[protein] (N-glucan mannose isomer 9A1,2,3B1,2,3) + 4 H2O = N(4)-(alpha-D-Man-(1->3)-[alpha-D-Man-(1->3)-[alpha-D-Man-(1->6)]-alpha-D-Man-(1->6)]-beta-D-Man-(1->4)-beta-D-GlcNAc-(1->4)-beta-D-GlcNAc)-L-asparaginyl-[protein] (N-glucan mannose isomer 5A1,2) + 4 beta-D-mannose [RHEA:56008]
Member: polyprenal reductase (EC 1.3.1.94). Genes: FCULG_00008094 (A0A2T4H093)
  a di-trans,poly-cis-dolichal + NADP(+) = a di-trans,poly-cis-polyprenal + NADPH + H(+) [RHEA:80727]
Other members. Genes: FCULG_00010354 (A0A2T4GE23), FCULG_00009791 (A0A2T4GGG3), FCULG_00001204 (A0A2T4GJC9), FCULG_00001757 (A0A2T4GK76), FCULG_00000596 (A0A2T4GKC6), FCULG_00001000 (A0A2T4GML6), FCULG_00001953 (A0A2T4GPH2), FCULG_00000245 (A0A2T4GQ22), FCULG_00008251 (A0A2T4H1H1), FCULG_00007320 (A0A2T4H1I8), FCULG_00008125 (A0A2T4H2V2), FCULG_00004648 (A0A2T4H739), FCULG_00003126 (A0A2T4H8K4), FCULG_00003297 (A0A2T4H9U8), FCULG_00003371 (A0A2T4H9Y7), FCULG_00002787 (A0A2T4HA06), FCULG_00004647 (A0A2T4HAG3)

Pathway: protein glycosylation (protein modification) in Fusarium culmorum.
